Organism: Citrus clementina
Source: MapMan bin assignment (PLAZA 5.0)

Threonine reactive imine intermediate deaminase (1):
LOC18055085

Methionine gamma-lyase (1):
LOC18046899

Acetolactate synthase complex (5):
LOC18032084, LOC18044386, LOC18049607, LOC18050510, LOC18050611

Reductoisomerase (2):
- LOC18031532 (ketol-acid reductoisomerase, chloroplastic)
- LOC18053612 (ketol-acid reductoisomerase, chloroplastic)

Dehydratase (1):
- LOC18032233 (dihydroxy-acid dehydratase, chloroplastic)

Aminotransferase (7):
LOC18041601, LOC18036604, LOC18035105, LOC18034431, LOC18034050, LOC18034587, LOC18040648

MapMan bin: Amino acid metabolism > biosynthesis > aspartate family > aspartate-derived amino acids > isoleucine
Identifier: 4.1.2.2.8
Parent bin: Amino acid metabolism > biosynthesis > aspartate family > aspartate-derived amino acids
Child terms with annotated genes: Amino acid metabolism > biosynthesis > aspartate family > aspartate-derived amino acids > isoleucine > threonine reactive imine intermediate deaminase (RidA) (1); Amino acid metabolism > biosynthesis > aspartate family > aspartate-derived amino acids > isoleucine > methionine gamma-lyase (1); Amino acid metabolism > biosynthesis > aspartate family > aspartate-derived amino acids > isoleucine > acetolactate synthase complex (5); Amino acid metabolism > biosynthesis > aspartate family > aspartate-derived amino acids > isoleucine > ketol-acid reductoisomerase (2); Amino acid metabolism > biosynthesis > aspartate family > aspartate-derived amino acids > isoleucine > dihydroxy-acid dehydratase (1); Amino acid metabolism > biosynthesis > aspartate family > aspartate-derived amino acids > isoleucine > valine/leucine/isoleucine aminotransferase (7)
